Fatty acid beta-oxidation in Corallincola holothuriorum

Class: Lipid metabolism. Proteins placed by automatic annotation (unreviewed entries).

Member: enoyl-CoA hydratase (EC 4.2.1.17); 3-hydroxyacyl-CoA dehydrogenase (EC 1.1.1.35); 3-hydroxybutyryl-CoA epimerase (EC 5.1.2.3); Delta(3)-Delta(2)-enoyl-CoA isomerase (EC 5.3.3.8). Genes: fadB (DU002_15135, A0A368N5W2)
  a (3S)-3-hydroxyacyl-CoA = a (2E)-enoyl-CoA + H2O [RHEA:16105]
  a (3S)-3-hydroxyacyl-CoA + NAD(+) = a 3-oxoacyl-CoA + NADH + H(+) [RHEA:22432]
  a 4-saturated-(3S)-3-hydroxyacyl-CoA = a (3E)-enoyl-CoA + H2O [RHEA:20724]
  (3S)-3-hydroxybutanoyl-CoA = (3R)-3-hydroxybutanoyl-CoA [RHEA:21760]
  a (3E)-enoyl-CoA = a 4-saturated (2E)-enoyl-CoA [RHEA:45228]
  a (3Z)-enoyl-CoA = a 4-saturated (2E)-enoyl-CoA [RHEA:45900]
Member: long-chain-acyl-CoA dehydrogenase (EC 1.3.8.8); medium-chain acyl-CoA dehydrogenase (EC 1.3.8.7). Genes: DU002_08840 (A0A368NK53), DU002_07805 (A0A368NKM7)
  a long-chain 2,3-saturated fatty acyl-CoA + oxidized [electron-transfer flavoprotein] + H(+) = a long-chain (2E)-enoyl-CoA + reduced [electron-transfer flavoprotein] [RHEA:17721]
  a medium-chain 2,3-saturated fatty acyl-CoA + oxidized [electron-transfer flavoprotein] + H(+) = a medium-chain (2E)-enoyl-CoA + reduced [electron-transfer flavoprotein] [RHEA:14477]
Member: acetyl-CoA C-acyltransferase (EC 2.3.1.16). Genes: fadA (DU002_15140, A0A368N784), fadI (DU002_14080, A0A368NGZ2)
  an acyl-CoA + acetyl-CoA = a 3-oxoacyl-CoA + CoA [RHEA:21564]
Member: 3-hydroxyacyl-CoA dehydrogenase (EC 1.1.1.35). Genes: DU002_14085 (A0A368NGQ2)
  a (3S)-3-hydroxyacyl-CoA + NAD(+) = a 3-oxoacyl-CoA + NADH + H(+) [RHEA:22432]
